One subsystem of 198815.4 (emmamglass/ProbioticsAndWomensHealth), a genome-scale metabolic model of Vibrio superstes: 12 reactions and 21 genes.
The model file names no subsystems; reactions are grouped by the subsystem or pathway that their identifiers have in BiGG, VMH, KEGG or MetaCyc, so a group may be only a fragment of its pathway.
The model names genes by KEGG entries, such as vbr:A6E01_01530. These are probably homologs, not this organism's own genes.

reaction | equation | compartment | EC | gene rule | PMID
Malate Dehydrogenase (Nad) | L-Malate + NAD <=> NADH + Oxaloacetate + H+ | cytosol | 1.1.1.299, 1.1.1.37 | vbr:A6E01_01530 | -
Citrate Synthase | H2O + Acetyl-CoA + Oxaloacetate => Citrate + CoA + H+ | cytosol | 2.3.3.1, 2.3.3.16, 2.3.3.3 | vbr:A6E01_09235 | -
Aconitate Hydratase | Citrate <=> H2O + cis-Aconitate | cytosol | 4.2.1.3, 4.2.1.4 | vbr:A6E01_10525 or hyf:DTO96_101282 | -
Aconitate Hydratase, Cytoplasmic, Putative / Citrate Hydro-Lyase/Aconitase, Putative | cis-Aconitate + H2O <=> Isocitrate | cytosol | 4.2.1.3 | vbr:A6E01_10525 or hyf:DTO96_101282 | -
Isocitrate:Nadp+ Oxidoreductase | NADP + Isocitrate <=> NADPH + H+ + Oxalosuccinate | cytosol | 1.1.1.42 | blep:AL038_06875 or vbr:A6E01_05170 | -
IDH (ambiguous) | Oxalosuccinate + H+ => CO2 + 2-Oxoglutarate | cytosol | 1.1.1.42, 4.1.1.- | blep:AL038_06875 or vbr:A6E01_05170 | -
2-Oxoglutarate Dehydrogenase E1 Component, Putative / Oxoglutarate Decarboxylase, Putative / Alpha-Ketoglutaric Dehydrogenase, Putative | 2-Oxoglutarate + TPP + H+ => 3-Carboxy-1-hydroxypropyl-ThPP + CO2 | cytosol | 1.2.4.2 | vbr:A6E01_09210 | -
2-oxoglutarate dehydrogenase E1 component, putative / oxoglutarate decarboxylase, putative / alpha-ketoglutaric dehydrogenase, putative | 3-Carboxy-1-hydroxypropyl-ThPP + Enzyme N6-(lipoyl)lysine <=> TPP + S-Succinyldihydrolipoamide-E | cytosol | 1.2.4.2 | vbr:A6E01_09210 | -
2-oxoacid dehydrogenase family protein | Succinyl-CoA + Dihydrolipoamide-E <=> S-Succinyldihydrolipoamide-E + CoA | cytosol | 2.3.1.61 | vbr:A6E01_09205 | -
Complex_II | Succinate + Q <=> QH2 + Fumarate | cytosol | 1.3.5.1 | vbr:A6E01_12010 or vbr:A6E01_12015 or vbr:A6E01_09215 or vbr:A6E01_12020 or vbr:A6E01_09220 or vbr:A6E01_12005 or vbr:A6E01_09230 or vbr:A6E01_09225 or lhk:LHK_02418 or caba:SBC2_75270 | -
Fumarate Hydratase | L-Malate <=> H2O + Fumarate | cytosol | 4.2.1.2 | vbr:A6E01_06995 | -
Succinate Thiokinase | ATP + CoA + Succinate <=> ADP + Phosphate + Succinyl-CoA | cytosol | 6.2.1.5 | vbr:A6E01_09195 or vsh:BSZ05_10305 | -

Subsystem: Citrate cycle (TCA cycle)